# RNA polymerase - Oceanobacillus oncorhynchi
KEGG pathway oon03020
Organism: Oceanobacillus oncorhynchi (Prokaryotes > Bacteria > Bacilli > Oceanobacillus)
The steps and any description are KEGG's general ones. This genome's genes are matched to them by orthology.
Class: Genetic Information Processing > Transcription

Genes:
rpoB (NP440_00625): DNA-directed RNA polymerase subunit beta [K03043; EC 2.7.7.6]
rpoC (NP440_00630): DNA-directed RNA polymerase subunit beta' [K03046; EC 2.7.7.6]
NP440_00835: DNA-directed RNA polymerase subunit alpha [K03040; EC 2.7.7.6]
rpoZ (NP440_15100): DNA-directed RNA polymerase subunit omega [K03060; EC 2.7.7.6]
